Coenzyme A biosynthesis in Granulicatella balaenopterae

Class: Cofactor biosynthesis. Proteins placed by automatic annotation (unreviewed entries).

Sub-pathway: CoA from (R)-pantothenate
Step 1 of 5: pantothenate kinase (EC 2.7.1.33). Genes: coaA (SAMN05421767_1106, A0A1H9JR08)
  (R)-pantothenate + ATP = (R)-4'-phosphopantothenate + ADP + H(+) [RHEA:16373]
Step 3 of 5: phosphopantothenoylcysteine decarboxylase (EC 4.1.1.36); phosphopantothenate--cysteine ligase (CTP) (EC 6.3.2.5). Genes: coaBC (SAMN05421767_11430, A0A1H9KKZ6)
  N-[(R)-4-phosphopantothenoyl]-L-cysteine + H(+) = (R)-4'-phosphopantetheine + CO2 [RHEA:16793]
  (R)-4'-phosphopantothenate + L-cysteine + CTP = N-[(R)-4-phosphopantothenoyl]-L-cysteine + CMP + diphosphate + H(+) [RHEA:19397]
Step 4 of 5: pantetheine-phosphate adenylyltransferase (EC 2.7.7.3). Genes: coaD (SAMN05421767_10520, A0A1H9IAP0)
  (R)-4'-phosphopantetheine + ATP + H(+) = 3'-dephospho-CoA + diphosphate [RHEA:19801]
Step 5 of 5: dephospho-CoA kinase (EC 2.7.1.24). Genes: coaE (SAMN05421767_10346, A0A1H9HS82)
  3'-dephospho-CoA + ATP = ADP + CoA + H(+) [RHEA:18245]
